A KEGG organism pathway
Organism: Amycolatopsis mediterranei S699 (Prokaryotes > Bacteria > Actinomycetota > Amycolatopsis)
Genes are placed on KEGG's reference pathway by orthology. The organism may not use every step.

Reaction sequence 1:
1. 5-Phospho-alpha-D-ribose 1-diphosphate + L-Glutamine => 5-Phosphoribosylamine. 5-Phosphoribosylamine + Diphosphate + L-Glutamate <=> L-Glutamine + 5-Phospho-alpha-D-ribose 1-diphosphate + H2O (R01072, EC 2.4.2.14). Catalysed by amidophosphoribosyltransferase: RAM_24170, RAM_46340.
2. 5-Phosphoribosylamine => 5'-Phosphoribosylglycinamide. ATP + 5-Phosphoribosylamine + Glycine <=> ADP + Orthophosphate + 5'-Phosphoribosylglycinamide (R04144, EC 6.3.4.13). Catalysed by phosphoribosylamine---glycine ligase: RAM_46600.
3. 5'-Phosphoribosylglycinamide => 5'-Phosphoribosyl-N-formylglycinamide. 10-Formyltetrahydrofolate + 5'-Phosphoribosylglycinamide <=> Tetrahydrofolate + 5'-Phosphoribosyl-N-formylglycinamide (R04325, EC 2.1.2.2). Catalysed by phosphoribosylglycinamide formyltransferase 1: RAM_04120.
4. 5'-Phosphoribosyl-N-formylglycinamide => 2-(Formamido)-N1-(5'-phosphoribosyl)acetamidine. ATP + 5'-Phosphoribosyl-N-formylglycinamide + L-Glutamine + H2O <=> ADP + Orthophosphate + 2-(Formamido)-N1-(5'-phosphoribosyl)acetamidine + L-Glutamate (R04463, EC 6.3.5.3). Catalysed by phosphoribosylformylglycinamidine synthase subunit PurS: RAM_46420; phosphoribosylformylglycinamidine synthase subunit PurQ / glutaminase: RAM_46415; phosphoribosylformylglycinamidine synthase subunit PurL: RAM_46400.
5. 2-(Formamido)-N1-(5'-phosphoribosyl)acetamidine => Aminoimidazole ribotide. ATP + 2-(Formamido)-N1-(5'-phosphoribosyl)acetamidine <=> ADP + Orthophosphate + Aminoimidazole ribotide (R04208, EC 6.3.3.1). Catalysed by phosphoribosylformylglycinamidine cyclo-ligase: RAM_46335.
6. Aminoimidazole ribotide => 5-Carboxyamino-1-(5-phospho-D-ribosyl)imidazole. ATP + Aminoimidazole ribotide + HCO3- <=> ADP + Orthophosphate + 5-Carboxyamino-1-(5-phospho-D-ribosyl)imidazole (R07404, EC 6.3.4.18). Catalysed by 5-(carboxyamino)imidazole ribonucleotide synthase: RAM_05050.
7. 5-Carboxyamino-1-(5-phospho-D-ribosyl)imidazole <=> 1-(5-Phospho-D-ribosyl)-5-amino-4-imidazolecarboxylate (R07405, EC 5.4.99.18). Catalysed by 5-(carboxyamino)imidazole ribonucleotide mutase: RAM_05055.
8. 1-(5-Phospho-D-ribosyl)-5-amino-4-imidazolecarboxylate <=> 1-(5'-Phosphoribosyl)-5-amino-4-(N-succinocarboxamide)-imidazole. ATP + 1-(5-Phospho-D-ribosyl)-5-amino-4-imidazolecarboxylate + L-Aspartate <=> ADP + Orthophosphate + 1-(5'-Phosphoribosyl)-5-amino-4-(N-succinocarboxamide)-imidazole (R04591, EC 6.3.2.6). Catalysed by phosphoribosylaminoimidazole-succinocarboxamide synthase: RAM_11125, RAM_46465.
9. 1-(5'-Phosphoribosyl)-5-amino-4-(N-succinocarboxamide)-imidazole <=> 1-(5'-Phosphoribosyl)-5-amino-4-imidazolecarboxamide. 1-(5'-Phosphoribosyl)-5-amino-4-(N-succinocarboxamide)-imidazole <=> Fumarate + 1-(5'-Phosphoribosyl)-5-amino-4-imidazolecarboxamide (R04559, EC 4.3.2.2). Catalysed by adenylosuccinate lyase: RAM_46505.
10. 1-(5'-Phosphoribosyl)-5-amino-4-imidazolecarboxamide => 1-(5'-Phosphoribosyl)-5-formamido-4-imidazolecarboxamide. 10-Formyltetrahydrofolate + 1-(5'-Phosphoribosyl)-5-amino-4-imidazolecarboxamide <=> Tetrahydrofolate + 1-(5'-Phosphoribosyl)-5-formamido-4-imidazolecarboxamide (R04560, EC 2.1.2.3). Catalysed by phosphoribosylaminoimidazolecarboxamide formyltransferase / IMP cyclohydrolase: RAM_04125.
11. 1-(5'-Phosphoribosyl)-5-formamido-4-imidazolecarboxamide <=> IMP. IMP + H2O <=> 1-(5'-Phosphoribosyl)-5-formamido-4-imidazolecarboxamide (R01127, EC 3.5.4.10). Catalysed by phosphoribosylaminoimidazolecarboxamide formyltransferase / IMP cyclohydrolase: RAM_04125.

Reaction sequence 2:
1. Xanthine => Urate. Xanthine + NAD+ + H2O <=> Urate + NADH + H+ (R02103, EC 1.17.1.4). Catalysed by xanthine dehydrogenase YagR molybdenum-binding subunit: RAM_15460, RAM_18520, RAM_18935; xanthine dehydrogenase YagS FAD-binding subunit: RAM_15465, RAM_18525, RAM_18945, RAM_29435; xanthine dehydrogenase YagT iron-sulfur-binding subunit: RAM_18530, RAM_18950, RAM_29440.
2. Urate => 5-Hydroxyisourate. Urate + Oxygen + H2O <=> 5-Hydroxyisourate + Hydrogen peroxide (R02106, EC 1.7.3.3). Catalysed by urate oxidase: RAM_09770.
3. 5-Hydroxyisourate => 5-Hydroxy-2-oxo-4-ureido-2,5-dihydro-1H-imidazole-5-carboxylate. 5-Hydroxyisourate + H2O <=> 5-Hydroxy-2-oxo-4-ureido-2,5-dihydro-1H-imidazole-5-carboxylate (R06601, EC 3.5.2.17). Catalysed by 5-hydroxyisourate hydrolase: RAM_09775.
4. 5-Hydroxy-2-oxo-4-ureido-2,5-dihydro-1H-imidazole-5-carboxylate => (S)-Allantoin. 5-Hydroxy-2-oxo-4-ureido-2,5-dihydro-1H-imidazole-5-carboxylate <=> (S)-Allantoin + CO2 (R06604, EC 4.1.1.97). Catalysed by 2-oxo-4-hydroxy-4-carboxy-5-ureidoimidazoline decarboxylase: RAM_09780.
5. (S)-Allantoin <=> Allantoate. (S)-Allantoin + H2O <=> Allantoate (R02425, EC 3.5.2.5). Catalysed by allantoinase: RAM_09790.
6. Allantoate <=> Urea. Allantoate + H2O <=> (S)-Ureidoglycolate + Urea (R02422, EC 3.5.3.4). Catalysed by allantoicase: RAM_09795.

Reaction sequence 3 (genes listed for only part of it):
1. AMP => IMP. Reaction R00181. No gene is listed for this step.
2. IMP => Inosine. IMP + H2O <=> Inosine + Orthophosphate (R01126, EC 3.1.3.5). Catalysed by 5'-nucleotidase: RAM_47130; 5'-nucleotidase: RAM_43675; 5'/3'-nucleotidase: surE (RAM_17530), RAM_40170.
3. From the substrate of step 1: AMP => Adenosine. AMP + H2O <=> Adenosine + Orthophosphate (R00183, EC 3.1.3.5). Catalysed by 5'-nucleotidase: RAM_47130; 5'-nucleotidase: RAM_43675; 5'/3'-nucleotidase: surE, RAM_40170.
4. Adenosine => Inosine. Adenosine + H2O <=> Inosine + Ammonia (R01560, EC 3.5.4.4). Catalysed by adenosine deaminase: RAM_04400, RAM_15265, RAM_23775; purine-nucleoside/S-methyl-5'-thioadenosine phosphorylase / adenosine deaminase: RAM_15030.
5. Inosine <=> Hypoxanthine. Inosine + Orthophosphate <=> Hypoxanthine + alpha-D-Ribose 1-phosphate (R01863, EC 2.4.2.1). Catalysed by purine-nucleoside phosphorylase: RAM_04630; purine-nucleoside/S-methyl-5'-thioadenosine phosphorylase / adenosine deaminase: RAM_15030.
6. Hypoxanthine => Xanthine. Hypoxanthine + NAD+ + H2O <=> Xanthine + NADH + H+ (R01768, EC 1.17.1.4). Catalysed by xanthine dehydrogenase YagR molybdenum-binding subunit: RAM_15460, RAM_18520, RAM_18935; xanthine dehydrogenase YagS FAD-binding subunit: RAM_15465, RAM_18525, RAM_18945, RAM_29435; xanthine dehydrogenase YagT iron-sulfur-binding subunit: RAM_18530, RAM_18950, RAM_29440.
7. Xanthine => Urate. Reaction R02103 (RAM_15460, RAM_18520, RAM_18935, RAM_15465, RAM_18525, RAM_18945, RAM_29435, RAM_18530, RAM_18950, RAM_29440), as in step 1 of reaction sequence 2.

Reaction sequence 4:
1. IMP => Xanthosine 5'-phosphate. IMP + NAD+ + H2O <=> Xanthosine 5'-phosphate + NADH + H+ (R01130, EC 1.1.1.205). Catalysed by IMP dehydrogenase: RAM_03940, RAM_03950.
2. Xanthosine 5'-phosphate => GMP. ATP + Xanthosine 5'-phosphate + Ammonia <=> AMP + Diphosphate + GMP (R01230, EC 6.3.5.2). Catalysed by GMP synthase (glutamine-hydrolysing): guaA (RAM_03995). Alternatively: ATP + Xanthosine 5'-phosphate + L-Glutamine + H2O <=> AMP + Diphosphate + GMP + L-Glutamate (R01231, EC 6.3.5.2). Catalysed by GMP synthase (glutamine-hydrolysing): guaA.
3. GMP <=> GDP. ATP + GMP <=> ADP + GDP (R00332, EC 2.7.4.8). Catalysed by guanylate kinase: RAM_14005.
4. GDP <=> GTP. ATP + GDP <=> ADP + GTP (R00330, EC 2.7.4.6). Catalysed by nucleoside-diphosphate kinase: RAM_34440.

Reaction sequence 5:
1. IMP => N6-(1,2-Dicarboxyethyl)-AMP. GTP + IMP + L-Aspartate <=> GDP + Orthophosphate + N6-(1,2-Dicarboxyethyl)-AMP (R01135, EC 6.3.4.4). Catalysed by adenylosuccinate synthase: RAM_46660.
2. N6-(1,2-Dicarboxyethyl)-AMP => AMP. N6-(1,2-Dicarboxyethyl)-AMP <=> Fumarate + AMP (R01083, EC 4.3.2.2). Catalysed by adenylosuccinate lyase: RAM_46505.
3. AMP <=> ADP. ATP + AMP <=> 2 ADP (R00127, EC 2.7.4.3). Catalysed by adenylate kinase: RAM_03575.
4. ADP <=> ATP. ATP + NDP <=> ADP + Nucleoside triphosphate (R00331, EC 2.7.4.6). Catalysed by nucleoside-diphosphate kinase: RAM_34440.

Reaction sequence 6:
1. ADP => dADP. dADP + Thioredoxin disulfide + H2O <=> Thioredoxin + ADP (R02017, EC 1.17.4.1). Catalysed by ribonucleoside-diphosphate reductase alpha chain: RAM_12180, RAM_14635; ribonucleoside-diphosphate reductase beta chain: RAM_14630, RAM_43595.
2. dADP <=> dATP. ATP + dADP <=> ADP + dATP (R01137, EC 2.7.4.6). Catalysed by nucleoside-diphosphate kinase: RAM_34440.
3. New starting compound: GDP => dGDP. dGDP + Thioredoxin disulfide + H2O <=> GDP + Thioredoxin (R02019, EC 1.17.4.1). Catalysed by ribonucleoside-diphosphate reductase alpha chain: RAM_12180, RAM_14635; ribonucleoside-diphosphate reductase beta chain: RAM_14630, RAM_43595.
4. dGDP <=> dGTP. ATP + dGDP <=> ADP + dGTP (R01857, EC 2.7.4.6). Catalysed by nucleoside-diphosphate kinase: RAM_34440.
5. New starting compound: CDP => dCDP. dCDP + Thioredoxin disulfide + H2O <=> Thioredoxin + CDP (R02024, EC 1.17.4.1). Catalysed by ribonucleoside-diphosphate reductase alpha chain: RAM_12180, RAM_14635; ribonucleoside-diphosphate reductase beta chain: RAM_14630, RAM_43595.
6. dCDP => dCTP. ATP + dCDP <=> ADP + dCTP (R02326, EC 2.7.4.6). Catalysed by nucleoside-diphosphate kinase: RAM_34440.
7. New starting compound: UDP => dUDP. dUDP + Thioredoxin disulfide + H2O <=> Thioredoxin + UDP (R02018, EC 1.17.4.1). Catalysed by ribonucleoside-diphosphate reductase alpha chain: RAM_12180, RAM_14635; ribonucleoside-diphosphate reductase beta chain: RAM_14630, RAM_43595.
8. dUDP => dUTP. ATP + dUDP <=> ADP + dUTP (R02331, EC 2.7.4.6). Catalysed by nucleoside-diphosphate kinase: RAM_34440.

Reaction sequence 7:
1. GMP => Guanosine. GMP + H2O <=> Guanosine + Orthophosphate (R01227, EC 3.1.3.5). Catalysed by 5'-nucleotidase: RAM_47130; 5'-nucleotidase: RAM_43675; 5'/3'-nucleotidase: surE, RAM_40170.
2. Guanosine <=> Guanine. Guanosine + Orthophosphate <=> Guanine + alpha-D-Ribose 1-phosphate (R02147, EC 2.4.2.1). Catalysed by purine-nucleoside phosphorylase: RAM_04630; purine-nucleoside/S-methyl-5'-thioadenosine phosphorylase / adenosine deaminase: RAM_15030.
3. Guanine => Xanthine. Guanine + H2O <=> Xanthine + Ammonia (R01676, EC 3.5.4.3). Catalysed by guanine deaminase: RAM_23350.
4. Xanthine => Urate. Reaction R02103 (RAM_15460, RAM_18520, RAM_18935, RAM_15465, RAM_18525, RAM_18945, RAM_29435, RAM_18530, RAM_18950, RAM_29440), as in step 1 of reaction sequence 2.

Further reactions:
D-Ribose 5-phosphate => 5-Phospho-alpha-D-ribose 1-diphosphate. ATP + D-Ribose 5-phosphate <=> AMP + 5-Phospho-alpha-D-ribose 1-diphosphate (R01049, EC 2.7.6.1). Catalysed by ribose-phosphate pyrophosphokinase: RAM_00410, RAM_42295.
1-(5'-Phosphoribosyl)-5-amino-4-imidazolecarboxamide <=> 5-Amino-4-imidazolecarboxyamide. 1-(5'-Phosphoribosyl)-5-amino-4-imidazolecarboxamide + Diphosphate <=> 5-Amino-4-imidazolecarboxyamide + 5-Phospho-alpha-D-ribose 1-diphosphate (R04378, EC 2.4.2.7). Catalysed by adenine phosphoribosyltransferase: RAM_26975, RAM_37820.
Hypoxanthine => IMP. IMP + Diphosphate <=> Hypoxanthine + 5-Phospho-alpha-D-ribose 1-diphosphate (R01132, EC 2.4.2.8). Catalysed by hypoxanthine phosphoribosyltransferase: RAM_44910.
Adenine <=> Deoxyadenosine. Deoxyadenosine + Orthophosphate <=> Adenine + 2-Deoxy-D-ribose 1-phosphate (R02557, EC 2.4.2.1). Catalysed by purine-nucleoside phosphorylase: RAM_04630.
dAMP <=> dADP. ATP + dAMP <=> ADP + dADP (R01547, EC 2.7.4.3). Catalysed by adenylate kinase: RAM_03575.
dAMP <=> Deoxyadenosine. dAMP + H2O <=> Deoxyadenosine + Orthophosphate (R02088, EC 3.1.3.5). Catalysed by 5'-nucleotidase: RAM_47130; 5'-nucleotidase: RAM_43675; 5'/3'-nucleotidase: surE, RAM_40170.
Deoxyadenosine => Deoxyinosine. Deoxyadenosine + H2O <=> Deoxyinosine + Ammonia (R02556, EC 3.5.4.4). Catalysed by adenosine deaminase: RAM_04400, RAM_15265, RAM_23775.
Deoxyinosine <=> Hypoxanthine. Deoxyinosine + Orthophosphate <=> Hypoxanthine + 2-Deoxy-D-ribose 1-phosphate (R02748, EC 2.4.2.1). Catalysed by purine-nucleoside phosphorylase: RAM_04630.
AMP <=> Adenine. AMP + Diphosphate <=> Adenine + 5-Phospho-alpha-D-ribose 1-diphosphate (R00190, EC 2.4.2.7). Catalysed by adenine phosphoribosyltransferase: RAM_26975, RAM_37820.
Adenosine <=> AMP. ATP + Adenosine <=> ADP + AMP (R00185, EC 2.7.1.20). Catalysed by adenosine kinase: RAM_11155.
Adenosine <=> Adenine. Adenosine + Orthophosphate <=> Adenine + alpha-D-Ribose 1-phosphate (R01561, EC 2.4.2.1). Catalysed by purine-nucleoside phosphorylase: RAM_04630; purine-nucleoside/S-methyl-5'-thioadenosine phosphorylase / adenosine deaminase: RAM_15030.
Xanthine => Xanthosine 5'-phosphate. Xanthosine 5'-phosphate + Diphosphate <=> Xanthine + 5-Phospho-alpha-D-ribose 1-diphosphate (R02142, EC 2.4.2.8). Catalysed by hypoxanthine phosphoribosyltransferase: RAM_44910.
Xanthosine 5'-phosphate => Xanthosine. Xanthosine 5'-phosphate + H2O <=> Xanthosine + Orthophosphate (R02719, EC 3.1.3.5). Catalysed by 5'-nucleotidase: RAM_47130; 5'-nucleotidase: RAM_43675; 5'/3'-nucleotidase: surE, RAM_40170.
Xanthosine <=> Xanthine. Xanthosine + Orthophosphate <=> Xanthine + alpha-D-Ribose 1-phosphate (R02297, EC 2.4.2.1). Catalysed by purine-nucleoside phosphorylase: RAM_04630.
(S)-Allantoin <=> (R)(-)-Allantoin (R03925, EC 5.1.99.3). Catalysed by allantoin racemase: RAM_30860.
Urea => HCO3- + Ammonia. Urea + 2 H2O <=> HCO3- + 2 Ammonia (R13420, EC 3.5.1.5). Catalysed by urease subunit alpha: ureC (RAM_43370); urease subunit beta: RAM_43375; urease subunit gamma: RAM_43380.
ADP => P1,P4-Bis(5'-adenosyl)tetraphosphate. ADP + ATP <=> Orthophosphate + P1,P4-Bis(5'-adenosyl)tetraphosphate (R00126, EC 2.7.7.53). Catalysed by ATP adenylyltransferase: RAM_27130.
ATP => 3',5'-Cyclic AMP. ATP <=> 3',5'-Cyclic AMP + Diphosphate (R00089, EC 4.6.1.1). Catalysed by adenylate cyclase: RAM_01350, RAM_07980.
3',5'-Cyclic AMP => AMP. 3',5'-Cyclic AMP + H2O <=> AMP (R00191, EC 3.1.4.53). Catalysed by 3',5'-cyclic-AMP phosphodiesterase: RAM_10940.
GMP => IMP. IMP + Ammonia + NADP+ <=> GMP + NADPH + H+ (R01134, EC 1.7.1.7). Catalysed by GMP reductase: RAM_41470.
Guanine => GMP. GMP + Diphosphate <=> Guanine + 5-Phospho-alpha-D-ribose 1-diphosphate (R01229, EC 2.4.2.8). Catalysed by hypoxanthine phosphoribosyltransferase: RAM_44910.
dGTP => dGMP. dGTP + H2O <=> dGMP + Diphosphate (R01855, EC 3.6.1.-). Catalysed by XTP/dITP diphosphohydrolase: RAM_39575.
dGMP <=> Deoxyguanosine. dGMP + H2O <=> Deoxyguanosine + Orthophosphate (R01968, EC 3.1.3.5). Catalysed by 5'-nucleotidase: RAM_47130; 5'-nucleotidase: RAM_43675; 5'/3'-nucleotidase: surE, RAM_40170.
dGMP <=> dGDP. ATP + dGMP <=> ADP + dGDP (R02090, EC 2.7.4.8). Catalysed by guanylate kinase: RAM_14005.
N6-Succino-2-amino-2'-deoxyadenylate => dZMP. N6-Succino-2-amino-2'-deoxyadenylate <=> dZMP + Fumarate (R12851, EC 4.3.2.2). Catalysed by adenylosuccinate lyase: RAM_46505.
dZMP => dZDP. dZMP + ATP <=> dZDP + ADP (R12852, EC 2.7.4.8). Catalysed by guanylate kinase: RAM_14005.
dZDP => dZTP. dZDP + ATP <=> dZTP + ADP (R12853, EC 2.7.4.6). Catalysed by nucleoside-diphosphate kinase: RAM_34440.
Deoxyguanosine <=> Guanine. Deoxyguanosine + Orthophosphate <=> Guanine + 2-Deoxy-D-ribose 1-phosphate (R01969, EC 2.4.2.1). Catalysed by purine-nucleoside phosphorylase: RAM_04630.
dGTP => Deoxyguanosine. dGTP + H2O <=> Deoxyguanosine + Triphosphate (R01856, EC 3.1.5.1). Catalysed by dGTPase: RAM_14530, RAM_33855.
GTP => Guanosine 3'-diphosphate 5'-triphosphate. ATP + GTP <=> AMP + Guanosine 3'-diphosphate 5'-triphosphate (R00429, EC 2.7.6.5). Catalysed by GTP diphosphokinase / guanosine-3',5'-bis(diphosphate) 3'-diphosphatase: RAM_26970; GTP pyrophosphokinase: RAM_17050.
Guanosine 3'-diphosphate 5'-triphosphate <=> Guanosine 3',5'-bis(diphosphate). Guanosine 3'-diphosphate 5'-triphosphate + H2O <=> Guanosine 3',5'-bis(diphosphate) + Orthophosphate (R03409, EC 3.6.1.11, 3.6.1.40). Catalysed by exopolyphosphatase / guanosine-5'-triphosphate,3'-diphosphate pyrophosphatase: RAM_02370, RAM_15135, RAM_42090.
Guanosine 3',5'-bis(diphosphate) <=> GDP. Guanosine 3',5'-bis(diphosphate) + H2O <=> GDP + Diphosphate (R00336, EC 3.1.7.2). Catalysed by GTP diphosphokinase / guanosine-3',5'-bis(diphosphate) 3'-diphosphatase: RAM_26970.
GTP => 3',5'-Cyclic GMP. GTP <=> 3',5'-Cyclic GMP + Diphosphate (R00434, EC 4.6.1.1). Catalysed by adenylate cyclase: RAM_01350, RAM_07980.
IDP <=> ITP. ATP + IDP <=> ADP + ITP (R00722, EC 2.7.4.6). Catalysed by nucleoside-diphosphate kinase: RAM_34440.
ITP => IMP. ITP + H2O <=> IMP + Diphosphate (R00720, EC 3.6.1.66). Catalysed by XTP/dITP diphosphohydrolase: RAM_39575.
XTP => Xanthosine 5'-phosphate. XTP + H2O <=> Xanthosine 5'-phosphate + Diphosphate (R02720, EC 3.6.1.66). Catalysed by XTP/dITP diphosphohydrolase: RAM_39575.
dIDP <=> dITP. ATP + dIDP <=> ADP + dITP (R03530, EC 2.7.4.6). Catalysed by nucleoside-diphosphate kinase: RAM_34440.
dITP => 2'-Deoxyinosine 5'-phosphate. dITP + H2O <=> 2'-Deoxyinosine 5'-phosphate + Diphosphate (R03531, EC 3.6.1.66). Catalysed by XTP/dITP diphosphohydrolase: RAM_39575.
3'-AMP => Adenosine. 3'-AMP + H2O <=> Adenosine + Orthophosphate (R01562, EC 3.1.3.6). Catalysed by 5'/3'-nucleotidase: surE, RAM_40170.
Guanosine 3'-phosphate => Guanosine. Guanosine 3'-phosphate + H2O <=> Guanosine + Orthophosphate (R02148, EC 3.1.3.6). Catalysed by 5'/3'-nucleotidase: surE, RAM_40170.
Sulfate => Adenylyl sulfate. ATP + Sulfate <=> Diphosphate + Adenylyl sulfate (R00529, EC 2.7.7.4). Catalysed by bifunctional enzyme CysN/CysC: RAM_14455; sulfate adenylyltransferase subunit 1: RAM_34170; sulfate adenylyltransferase subunit 2: RAM_14460, RAM_34165.
Adenylyl sulfate => 3'-Phosphoadenylyl sulfate. ATP + Adenylyl sulfate <=> ADP + 3'-Phosphoadenylyl sulfate (R00509, EC 2.7.1.25). Catalysed by bifunctional enzyme CysN/CysC: RAM_14455.
Adenylyl sulfate => P1,P4-Bis(5'-adenosyl)tetraphosphate. Adenylyl sulfate + ATP <=> Sulfate + P1,P4-Bis(5'-adenosyl)tetraphosphate (R01618, EC 2.7.7.53). Catalysed by ATP adenylyltransferase: RAM_27130.

Name of this pathway: Purine metabolism - Amycolatopsis mediterranei S699
KEGG pathway amn00230
Class: Metabolism > Nucleotide metabolism

Modules complete in this genome:
De novo purine biosynthesis, PRPP + glutamine => IMP (M00048)
Adenine ribonucleotide biosynthesis, IMP => ADP,ATP (M00049)
Guanine ribonucleotide biosynthesis, IMP => GDP,GTP (M00050)
Deoxyribonucleotide biosynthesis, ADP/GDP/CDP/UDP => dATP/dGTP/dCTP/dUTP (M00053)
PRPP biosynthesis, ribose-5P => PRPP (M00005)
Purine degradation, xanthine => urea (M00546)
Guanine ribonucleotide degradation, GMP => Urate (M00959)
Adenine ribonucleotide degradation, AMP => Urate (M00958)
